MapMan bin: Cytoskeleton organisation > microfilament network > actin polymerisation > SCAR/WAVE ARP2/3-activating complex > component SCAR
Species: Spirodela polyrhiza
Database: MapMan bin assignment (MapMan store resource 545)
Identifier: 20.2.2.2.4
Parent bin: Cytoskeleton organisation > microfilament network > actin polymerisation > SCAR/WAVE ARP2/3-activating complex

Genes assigned to this bin (2):
- spipo19g0008800
- spipo23g0043600
